A KEGG organism pathway
Organism: Agreia sp. COWG (Prokaryotes > Bacteria > Actinomycetota > Agreia)
Projected from a reference pathway through KEGG orthologs, so not all of it need apply to this organism.

## Reactions
- Decaprenol phosphate + UDP-N-acetyl-D-glucosamine => GlcNAc-pyrophosphoryldecaprenol. UDP-N-acetyl-D-glucosamine + Decaprenol phosphate <=> UMP + GlcNAc-pyrophosphoryldecaprenol (R12075, EC 2.7.8.35). Catalysed by UDP-GlcNAc:undecaprenyl-phosphate/decaprenyl-phosphate GlcNAc-1-phosphate transferase: wecA (AGREI_1857).
- GlcNAc-pyrophosphoryldecaprenol + dTDP-L-rhamnose => Rhamnosyl-N-acetyl-glucosaminyl-decaprenyl diphosphate. dTDP-L-rhamnose + GlcNAc-pyrophosphoryldecaprenol <=> dTDP + Rhamnosyl-N-acetyl-glucosaminyl-decaprenyl diphosphate (R12077, EC 2.4.1.289). Catalysed by N-acetylglucosaminyl-diphospho-decaprenol L-rhamnosyltransferase: wbbL (AGREI_0817).

Name of this pathway: Arabinogalactan biosynthesis - Mycobacterium - Agreia sp. COWG
KEGG pathway agx00572
Class: Metabolism > Glycan biosynthesis and metabolism
